EMBL GEMs Rhizobium lusitanum P1 7: Central Metabolism
Organism: Rhizobium lusitanum P1 7
4 reactions and 8 genes.
The model file names no subsystems; reactions are grouped by the subsystem or pathway that their identifiers have in BiGG, VMH, KEGG or MetaCyc, so a group may be only a fragment of its pathway.

1. Glycerol-3-phosphate dehydrogenase (FAD), EC 1.1.99.5
   Flavin adenine dinucleotide oxidized + Glycerol 3-phosphate => Dihydroxyacetone phosphate + Flavin adenine dinucleotide reduced  (cytosol)
   Genes: WP_092575014.1 or WP_092577640.1

2. Inositol 2-dehydrogenase, EC 1.1.1.18
   Myo-Inositol + Nicotinamide adenine dinucleotide => H+ + Nicotinamide adenine dinucleotide - reduced + 2-Inosose  (cytosol)
   Genes: WP_004112709.1 or WP_037200234.1 or WP_092574673.1

3. 3-oxoacid CoA-transferase (Succinyl-CoA: acetoacetate), EC 2.8.3.5
   Acetoacetate + Succinyl-CoA => Acetoacetyl-CoA + Succinate  (cytosol)
   Genes: WP_004128896.1 or WP_004128898.1 or (WP_004128896.1 and WP_004128898.1)

4. Pyruvate,phosphate dikinase., EC 2.7.9.1
   ATP + Phosphate + Pyruvate => AMP + H+ + Phosphoenolpyruvate + Diphosphate  (cytosol)
   Genes: WP_047638867.1

Genes: WP_092575014.1, WP_092577640.1, WP_004112709.1, WP_037200234.1, WP_092574673.1, WP_004128896.1, WP_004128898.1, WP_047638867.1